IMP biosynthesis via de novo pathway in Bacillus benzoevorans

Class: Purine metabolism. Proteins placed by automatic annotation (unreviewed entries).

Sub-pathway: IMP from 5-formamido-1-(5-phospho-D-ribosyl)imidazole-4-carboxamide
Step 1 of 1: IMP cyclohydrolase (EC 3.5.4.10); phosphoribosylaminoimidazolecarboxamide formyltransferase (EC 2.1.2.3). Genes: purH (HNR53_004464, A0A7X0HY56)
  IMP + H2O = 5-formamido-1-(5-phospho-D-ribosyl)imidazole-4-carboxamide [RHEA:18445]
  (6R)-10-formyltetrahydrofolate + 5-amino-1-(5-phospho-beta-D-ribosyl)imidazole-4-carboxamide = 5-formamido-1-(5-phospho-D-ribosyl)imidazole-4-carboxamide + (6S)-5,6,7,8-tetrahydrofolate [RHEA:22192]

Sub-pathway: N(1)-(5-phospho-D-ribosyl)glycinamide from 5-phospho-alpha-D-ribose 1-diphosphate
Step 1 of 2: amidophosphoribosyltransferase (EC 2.4.2.14). Genes: purF (HNR53_001096, A0A7X0HPB3), purF (HNR53_004461, A0A7X0HXF0)
  5-phospho-beta-D-ribosylamine + L-glutamate + diphosphate = 5-phospho-alpha-D-ribose 1-diphosphate + L-glutamine + H2O [RHEA:14905]
Step 2 of 2: phosphoribosylamine--glycine ligase (EC 6.3.4.13). Genes: purD (HNR53_004465, A0A7X0HY61)
  5-phospho-beta-D-ribosylamine + glycine + ATP = N(1)-(5-phospho-beta-D-ribosyl)glycinamide + ADP + phosphate + H(+) [RHEA:17453]

Sub-pathway: N(2)-formyl-N(1)-(5-phospho-D-ribosyl)glycinamide from N(1)-(5-phospho-D-ribosyl)glycinamide (10-formyl THF route)
Step 1 of 1: phosphoribosylglycinamide formyltransferase 1 (EC 2.1.2.2). Genes: purN (HNR53_004463, A0A7X0HVQ1)
  N(1)-(5-phospho-beta-D-ribosyl)glycinamide + (6R)-10-formyltetrahydrofolate = N(2)-formyl-N(1)-(5-phospho-beta-D-ribosyl)glycinamide + (6S)-5,6,7,8-tetrahydrofolate + H(+) [RHEA:15053]

Sub-pathway: 5-amino-1-(5-phospho-D-ribosyl)imidazole from N(2)-formyl-N(1)-(5-phospho-D-ribosyl)glycinamide
Step 1 of 2: phosphoribosylformylglycinamidine synthase (EC 6.3.5.3). Genes: purL (HNR53_004460, A0A7X0HVX9), purS (HNR53_004458, A0A7X0LYS7)
  N(2)-formyl-N(1)-(5-phospho-beta-D-ribosyl)glycinamide + L-glutamine + ATP + H2O = 2-formamido-N(1)-(5-O-phospho-beta-D-ribosyl)acetamidine + L-glutamate + ADP + phosphate + H(+) [RHEA:17129]
Step 1 of 2: phosphoribosylformylglycinamidine synthase (EC 6.3.5.3); glutaminase (EC 3.5.1.2). Genes: purQ (HNR53_004459, A0A7X0HVQ2)
  N(2)-formyl-N(1)-(5-phospho-beta-D-ribosyl)glycinamide + L-glutamine + ATP + H2O = 2-formamido-N(1)-(5-O-phospho-beta-D-ribosyl)acetamidine + L-glutamate + ADP + phosphate + H(+) [RHEA:17129]
  L-glutamine + H2O = L-glutamate + NH4(+) [RHEA:15889]
Step 2 of 2: phosphoribosylformylglycinamidine cyclo-ligase (EC 6.3.3.1). Genes: purM (HNR53_004462, A0A7X0HVT6)
  2-formamido-N(1)-(5-O-phospho-beta-D-ribosyl)acetamidine + ATP = 5-amino-1-(5-phospho-beta-D-ribosyl)imidazole + ADP + phosphate + H(+) [RHEA:23032]

Sub-pathway: 5-amino-1-(5-phospho-D-ribosyl)imidazole-4-carboxylate from 5-amino-1-(5-phospho-D-ribosyl)imidazole (N5-CAIR route)
Step 1 of 2: 5-(carboxyamino)imidazole ribonucleotide synthase (EC 6.3.4.18). Genes: purK (HNR53_004455, A0A7X0LX29)
  5-amino-1-(5-phospho-beta-D-ribosyl)imidazole + hydrogencarbonate + ATP = 5-carboxyamino-1-(5-phospho-D-ribosyl)imidazole + ADP + phosphate + 2 H(+) [RHEA:19317]
Step 2 of 2: 5-(carboxyamino)imidazole ribonucleotide mutase (EC 5.4.99.18). Genes: purE (HNR53_004454, A0A7X0LXL2)
  5-carboxyamino-1-(5-phospho-D-ribosyl)imidazole + H(+) = 5-amino-1-(5-phospho-D-ribosyl)imidazole-4-carboxylate [RHEA:13193]

Sub-pathway: 5-amino-1-(5-phospho-D-ribosyl)imidazole-4-carboxamide from 5-amino-1-(5-phospho-D-ribosyl)imidazole-4-carboxylate
Step 1 of 2: phosphoribosylaminoimidazolesuccinocarboxamide synthase (EC 6.3.2.6). Genes: HNR53_001556 (A0A7X0HQL5), purC (HNR53_004457, A0A7X0LXG2)
  5-amino-1-(5-phospho-D-ribosyl)imidazole-4-carboxylate + L-aspartate + ATP = (2S)-2-[5-amino-1-(5-phospho-beta-D-ribosyl)imidazole-4-carboxamido]succinate + ADP + phosphate + 2 H(+) [RHEA:22628]
Step 2 of 2: adenylosuccinate lyase (EC 4.3.2.2). Genes: HNR53_004456 (A0A7X0LYP6)
  N(6)-(1,2-dicarboxyethyl)-AMP = fumarate + AMP [RHEA:16853]
  (2S)-2-[5-amino-1-(5-phospho-beta-D-ribosyl)imidazole-4-carboxamido]succinate = 5-amino-1-(5-phospho-beta-D-ribosyl)imidazole-4-carboxamide + fumarate [RHEA:23920]
